One subsystem of AGORA2 Staphylococcus capitis SK14, a genome-scale metabolic model of Staphylococcus capitis SK14, version 2.01: 14 reactions and 18 genes.

1. 3-deoxy-D-arabino-heptulosonate 7-phosphate synthetase, EC 4.1.2.15
   D-Erythrose 4-phosphate + Water + Phosphoenolpyruvate => 2-Dehydro-3-deoxy-D-arabino-heptonate 7-phosphate + hydrogenphosphate  (cytosol)
   Genes: STACA0001_RS06545 and unknown genes
   MetaNetX MNXR1486

2. 3-dehydroquinate synthase, EC 4.2.3.4
   2-Dehydro-3-deoxy-D-arabino-heptonate 7-phosphate => 3-Dehydroquinate + hydrogenphosphate  (cytosol)
   Genes: STACA0001_RS05010 or WP_002433867.1
   MetaNetX MNXR1594

3. 3-dehydroquinate dehydratase, irreversible, EC 4.2.1.10
   3-Dehydroquinate => 3-Dehydroshikimate + Water  (cytosol)
   Genes: STACA0001_RS02740
   MetaNetX MNXR55233

4. shikimate dehydrogenase, EC 1.1.1.25
   3-Dehydroshikimate + proton + Nicotinamide adenine dinucleotide phosphate - reduced <=> Nicotinamide adenine dinucleotide phosphate + Shikimate  (cytosol)
   Genes: STACA0001_RS10840 or WP_002436759.1
   MetaNetX MNXR55917

5. shikimate kinase, EC 2.7.1.71
   ATP + Shikimate => ADP + proton + Shikimate 5-phosphate  (cytosol)
   Genes: 553212.3.1085_1.peg
   MetaNetX MNXR4842

6. 3-phosphoshikimate 1-carboxyvinyltransferase, EC 2.5.1.19
   Phosphoenolpyruvate + Shikimate 5-phosphate <=> 5-O-(1-Carboxyvinyl)-3-phosphoshikimate + hydrogenphosphate  (cytosol)
   Genes: 553212.3.1023.peg
   MetaNetX MNXR4464

7. chorismate synthase, EC 4.2.3.5
   5-O-(1-Carboxyvinyl)-3-phosphoshikimate => chorismate + hydrogenphosphate  (cytosol)
   Genes: 553212.3.1025_9.peg
   MetaNetX MNXR1160

8. chorismate mutase, EC 5.4.99.5
   chorismate => Prephenate  (cytosol)
   Genes: 553212.3.1330_10.peg
   MetaNetX MNXR1159

9. L-arogenate:2-oxoglutarate aminotransferase, EC 2.6.1.57
   L-Arogenate + Oxaloacetate <=> L-aspartate + Prephenate  (cytosol)
   Genes: 553212.3.1865_21.peg or 553212.3.2008_21.peg or 553212.3.636_17.peg
   MetaNetX MNXR8691

10. prephenate dehydratase, EC 4.2.1.51
   proton + Prephenate => Carbon dioxide + Water + keto-phenylpyruvate  (cytosol)
   Genes: 553212.3.1843_13.peg
   MetaNetX MNXR4404

11. D-Phenylalanine:2-oxoglutarate aminotransferase
   2-Oxoglutarate + D-Phenylalanine <=> D-Glutamate + keto-phenylpyruvate  (cytosol)
   Genes: WP_002434747.1

12. Phenylalanine Transaminase, EC 2.6.1.1, 2.6.1.42, 2.6.1.5, 2.6.1.57, 2.6.1.58, 2.6.1.9
   2-Oxoglutarate + L-phenylalanine <=> L-glutamate + keto-phenylpyruvate  (cytosol)
   Genes: 553212.3.1865_21.peg or 553212.3.2008_21.peg or 553212.3.636_17.peg
   Rhea 25155; KEGG R00694; MetaNetX MNXR102631

13. 3,4-dihydroxy-L-phenylalanine:oxygen oxidoreductase (deaminating)
   2 L-dopa <=> 2 3-(4-hydroxyphenyl)pyruvate + 2 Ammonium  (cytosol)
   Genes: WP_002433275.1

14. L-Phenylalanine ammonia-lyase
   L-phenylalanine <=> trans-Cinnamate + Ammonium  (cytosol)
   Genes: STACA0001_RS05680 or WP_002434518.1

Genes: 553212.3.1330_10.peg, 553212.3.1025_9.peg, STACA0001_RS06545, WP_002433275.1, STACA0001_RS05010, WP_002433867.1, STACA0001_RS02740, 553212.3.1865_21.peg, 553212.3.2008_21.peg, 553212.3.636_17.peg, WP_002434747.1, 553212.3.1843_13.peg, 553212.3.1023.peg, STACA0001_RS05680, WP_002434518.1, STACA0001_RS10840, WP_002436759.1, 553212.3.1085_1.peg

Subsystem: Phenylalanine metabolism